A KEGG organism pathway
Organism: Saprospira grandis (Prokaryotes > Bacteria > Bacteroidota > Saprospira)
Projected from a reference pathway through KEGG orthologs, so not all of it need apply to this organism.

Reaction sequence 1
1) Pyruvate + Thiamin diphosphate => 2-(alpha-Hydroxyethyl)thiamine diphosphate. Pyruvate + Thiamin diphosphate <=> 2-(alpha-Hydroxyethyl)thiamine diphosphate + CO2 (R00014, EC 1.2.4.1). Catalysed by pyruvate dehydrogenase E1 component subunit alpha: pdhA (SGRA_1304); pyruvate dehydrogenase E1 component subunit beta: pdhB (SGRA_2542).
2) 2-(alpha-Hydroxyethyl)thiamine diphosphate + Enzyme N6-(lipoyl)lysine <=> [Dihydrolipoyllysine-residue acetyltransferase] S-acetyldihydrolipoyllysine + Thiamin diphosphate (R03270, EC 1.2.4.1). Catalysed by pyruvate dehydrogenase E1 component subunit alpha: pdhA; pyruvate dehydrogenase E1 component subunit beta: pdhB.
3) [Dihydrolipoyllysine-residue acetyltransferase] S-acetyldihydrolipoyllysine <=> Acetyl-CoA + Enzyme N6-(dihydrolipoyl)lysine. Acetyl-CoA + Enzyme N6-(dihydrolipoyl)lysine <=> CoA + [Dihydrolipoyllysine-residue acetyltransferase] S-acetyldihydrolipoyllysine (R02569, EC 2.3.1.12). Catalysed by pyruvate dehydrogenase E2 component (dihydrolipoyllysine-residue acetyltransferase): aceF (SGRA_3078).
- Alternative to steps 1-3: Pyruvate => Acetyl-CoA. Pyruvate + CoA + NAD+ <=> Acetyl-CoA + CO2 + NADH + H+ (R00209, EC 1.2.1.104). Catalysed by pyruvate dehydrogenase E1 component subunit alpha: pdhA; pyruvate dehydrogenase E1 component subunit beta: pdhB; dihydrolipoyl dehydrogenase: lpd (SGRA_0741), lpd (SGRA_4094); pyruvate dehydrogenase E2 component (dihydrolipoyllysine-residue acetyltransferase): aceF.
4) Enzyme N6-(dihydrolipoyl)lysine <=> Enzyme N6-(lipoyl)lysine. Enzyme N6-(dihydrolipoyl)lysine + NAD+ <=> Enzyme N6-(lipoyl)lysine + NADH + H+ (R07618, EC 1.8.1.4). Catalysed by dihydrolipoyl dehydrogenase: lpd.

Further reactions
- Oxaloacetate <=> (S)-Malate. (S)-Malate + NAD+ <=> Oxaloacetate + NADH + H+ (R00342, EC 1.1.1.37). Catalysed by malate dehydrogenase: mdh (SGRA_0963).
- Phosphoenolpyruvate => Pyruvate. ATP + Pyruvate <=> ADP + Phosphoenolpyruvate (R00200, EC 2.7.1.40). Catalysed by pyruvate kinase: pyk (SGRA_2525).
- Acetate <=> Acetyl adenylate. ATP + Acetate <=> Diphosphate + Acetyl adenylate (R00316, EC 6.2.1.1). Catalysed by acetyl-CoA synthetase: acs (SGRA_3448).
- Acetyl adenylate <=> Acetyl-CoA. Acetyl adenylate + CoA <=> AMP + Acetyl-CoA (R00236, EC 6.2.1.1). Catalysed by acetyl-CoA synthetase: acs.
- Acetyl-CoA => Acetoacetyl-CoA. 2 Acetyl-CoA <=> CoA + Acetoacetyl-CoA (R00238, EC 2.3.1.9). Catalysed by acetyl-CoA C-acetyltransferase: atoB (SGRA_0116), atoB (SGRA_0779).
- (S)-Malate <=> Pyruvate. (S)-Malate + NAD+ <=> Pyruvate + CO2 + NADH + H+ (R00214, EC 1.1.1.38). Catalysed by malate dehydrogenase (oxaloacetate-decarboxylating): sfcA (SGRA_3821).
- Acetyl-CoA => Malonyl-CoA. ATP + Acetyl-CoA + HCO3- <=> ADP + Orthophosphate + Malonyl-CoA (R00742, EC 6.4.1.2). Catalysed by acetyl-CoA carboxylase, biotin carboxylase subunit: accC (SGRA_2635); acetyl-CoA carboxylase carboxyl transferase subunit alpha: accA (SGRA_3364); acetyl-CoA carboxylase carboxyl transferase subunit beta: accD (SGRA_0648); acetyl-CoA carboxylase biotin carboxyl carrier protein: accB (SGRA_2634).
- Oxaloacetate <=> Phosphoenolpyruvate. ATP + Oxaloacetate <=> ADP + Phosphoenolpyruvate + CO2 (R00341, EC 4.1.1.49). Catalysed by phosphoenolpyruvate carboxykinase (ATP): pckA (SGRA_0552).
- Phosphoenolpyruvate => Pyruvate. Nucleoside triphosphate + Pyruvate <=> NDP + Phosphoenolpyruvate (R02320, EC 2.7.1.40). Catalysed by pyruvate kinase: pyk.
- (S)-Malate <=> Fumarate. (S)-Malate <=> Fumarate + H2O (R01082, EC 4.2.1.2). Catalysed by fumarate hydratase, class II: fumC (SGRA_1618).
- Ethanol <=> Acetaldehyde. Ethanol + NADP+ <=> Acetaldehyde + NADPH + H+ (R00746, EC 1.1.1.2). Catalysed by alcohol/geraniol dehydrogenase (NADP+): SGRA_0746; alcohol dehydrogenase (NADP+): SGRA_1245.
- Acetaldehyde <=> Acetate. Acetaldehyde + NAD+ + H2O <=> Acetate + NADH + H+ (R00710, EC 1.2.1.3). Catalysed by aldehyde dehydrogenase (NAD+): SGRA_2632.
- Acetaldehyde <=> Acetate. Acetaldehyde + NADP+ + H2O <=> Acetate + NADPH + H+ (R00711, EC 1.2.1.-). Catalysed by aldehyde dehydrogenase: SGRA_1893.
- (R)-S-Lactoylglutathione => (R)-Lactate. (R)-S-Lactoylglutathione + H2O <=> Glutathione + (R)-Lactate (R01736, EC 3.1.2.6). Catalysed by hydroxyacylglutathione hydrolase: SGRA_2361.

This pathway is Pyruvate metabolism - Saprospira grandis.
KEGG pathway sgn00620
Class: Metabolism > Carbohydrate metabolism

Modules complete in this genome
- Pyruvate oxidation, pyruvate => acetyl-CoA (M00307)
